XMP biosynthesis via de novo pathway in Kribbella antiqua

Class: Purine metabolism. Proteins placed by automatic annotation (unreviewed entries).

Sub-pathway: XMP from IMP
Step 1 of 1: IMP dehydrogenase (EC 1.1.1.205). Genes: guaB (EV646_104547, A0A4R2J0H7)
  IMP + NAD(+) + H2O = XMP + NADH + H(+) [RHEA:11708]
